Organism: Rattus norvegicus (translated from human by orthology)
Modification: polyubiquitination

Substrates and sites (the sources may list a subunit or partner of the modifying enzyme):
Lpcat1: Lys221 [SIGNOR; PMID 21068446]

Enzyme: Btrc